Organism: Stegodyphus mimosarum. Proteins placed by automatic annotation (unreviewed entries).

Sub-pathway: selenocysteinyl-tRNA(Sec) from L-seryl-tRNA(Sec) (archaeal/eukaryal route)
Step 2 of 2: O-phospho-L-seryl-tRNA(Sec):L-selenocysteinyl-tRNA synthase (EC 2.9.1.2). Genes: X975_10122 (A0A087UQK2)
  O-phospho-L-seryl-tRNA(Sec) + selenophosphate + H2O = L-selenocysteinyl-tRNA(Sec) + 2 phosphate [RHEA:25041]

Pathway: selenocysteinyl-tRNA(Sec) biosynthesis (aminoacyl-trna biosynthesis) in Stegodyphus mimosarum.
